Peptidoglycan recycling in Spirosoma agri

Class: Cell wall biogenesis. Proteins placed by automatic annotation (unreviewed entries).

Member: anhydro-N-acetylmuramic acid kinase (EC 2.7.1.170). Genes: anmK (GK091_17455, A0A6M0IK62)
  1,6-anhydro-N-acetyl-beta-muramate + ATP + H2O = N-acetyl-D-muramate 6-phosphate + ADP + H(+) [RHEA:24952]
